Sec pathway in Croceibacterium atlanticum 26DY36

Genome GCF_001008165.2 (Alphaproteobacteria); 8 of 9 orthologous groups present.

- SecA, Preprotein translocase subunit SecA (COG0653): WYH_RS03450 (WP_046902725.1, 915 aa)
- SecB, Preprotein translocase subunit SecB (COG1952): WYH_RS08045 (WP_046903431.1, 175 aa)
- SecE, Preprotein translocase subunit SecE (COG0690): WYH_RS13995 (WP_046904324.1, 64 aa)
- SecG, Protein translocase subunit SecG (COG1314): WYH_RS02940 (WP_046902643.1, 129 aa)
- SecY, Preprotein translocase subunit SecY (COG0201): WYH_RS00480 (WP_046902265.1, 454 aa)
- Srp, Signal recognition particle GTPase Srp/Ffh (COG0541): WYH_RS01045 (WP_046902348.1, 486 aa)
- FtsY, Signal recognition particle GTPase FtsY (COG0552): WYH_RS04005 (WP_046902810.1, 307 aa)
- YidC, Membrane protein insertase Oxa1/YidC/SpoIIIJ (COG0706): WYH_RS08180 (WP_046903454.1, 591 aa)
Not found in this genome: Oxa1 (COG1422)
